Flp/Tad pili in Halodesulfurarchaeum formicicum HTSR1

Genome GCF_001767315.1 (Euryarchaeota); 1 of 12 orthologous groups present.

- CpaF, Flp/Tad pilus assembly ATPase CpaF/TadA (COG4962): HTSR_RS07175 (WP_070365319.1, 608 aa)
Not found in this genome: CpaA (COG4960), CpaB (COG3745), CpaC (COG4964), CpaE (COG4963), Flp (COG3847), RcpB (COG6008), TadB (COG4965), TadC (COG2064), TadD (COG5010), TadE (COG4961), TadF (COG6007)
